Organism: Digitaria exilis
Source: MapMan bin assignment (PLAZA 5.0)

Component NdhL (2):
Dexi2A01G0017290, Dexi2B01G0016260

Component NdhM (2):
Dexi7B01G0014890, Dexi7A01G0014020

Component NdhN (2):
Dexi5A01G0034490, Dexi5B01G0034560

Component NdhO (2):
Dexi5A01G0039470, Dexi5B01G0039150

MapMan bin: Photosynthesis > photophosphorylation > chlororespiration > NADH dehydrogenase-like (NDH) complex > subcomplex A
Identifier: 1.1.8.1.2
Parent bin: Photosynthesis > photophosphorylation > chlororespiration > NADH dehydrogenase-like (NDH) complex
Child terms with annotated genes: Photosynthesis > photophosphorylation > chlororespiration > NADH dehydrogenase-like (NDH) complex > subcomplex A > component NdhL (2); Photosynthesis > photophosphorylation > chlororespiration > NADH dehydrogenase-like (NDH) complex > subcomplex A > component NdhM (2); Photosynthesis > photophosphorylation > chlororespiration > NADH dehydrogenase-like (NDH) complex > subcomplex A > component NdhN (2); Photosynthesis > photophosphorylation > chlororespiration > NADH dehydrogenase-like (NDH) complex > subcomplex A > component NdhO (2)
